Organism: Henningerozyma blattae CBS 6284. Proteins placed by automatic annotation (unreviewed entries).

Sub-pathway: N-acetyl-alpha-D-glucosamine 1-phosphate from alpha-D-glucosamine 6-phosphate (route I)
Step 1 of 2: glucosamine-phosphate N-acetyltransferase (EC 2.3.1.4). Genes: TBLA0D02580 (TBLA_0D02580, I2H309)
  D-glucosamine 6-phosphate + acetyl-CoA = N-acetyl-D-glucosamine 6-phosphate + CoA + H(+) [RHEA:10292]
Step 2 of 2: phosphoacetylglucosamine mutase (EC 5.4.2.3). Genes: TBLA0G00980 (TBLA_0G00980, I2H6P3)
  N-acetyl-alpha-D-glucosamine 1-phosphate = N-acetyl-D-glucosamine 6-phosphate [RHEA:23804]

Sub-pathway: alpha-D-glucosamine 6-phosphate from D-fructose 6-phosphate
Step 1 of 1: glutamine--fructose-6-phosphate transaminase (isomerizing) (EC 2.6.1.16). Genes: TBLA0H01620 (TBLA_0H01620, I2H7U7), TBLA0I00790 (TBLA_0I00790, I2H8N6)
  D-fructose 6-phosphate + L-glutamine = D-glucosamine 6-phosphate + L-glutamate [RHEA:13237]

Pathway: UDP-N-acetyl-alpha-D-glucosamine biosynthesis (nucleotide-sugar biosynthesis) in Henningerozyma blattae CBS 6284.
